Hydrogen sulfide biosynthesis in Stenotrophomonas humi

Class: Sulfur metabolism. Proteins placed by automatic annotation (unreviewed entries).

Sub-pathway: sulfite from sulfate
Step 1 of 3: sulfate adenylyltransferase (EC 2.7.7.4). Genes: cysD (ABB26_06350, A0A0R0CE16)
  sulfate + ATP + H(+) = adenosine 5'-phosphosulfate + diphosphate [RHEA:18133]
Step 1 of 3: sulfate adenylyltransferase (EC 2.7.7.4); adenylyl-sulfate kinase (EC 2.7.1.25). Genes: cysN (ABB26_06345, A0A0R0C4I6)
  sulfate + ATP + H(+) = adenosine 5'-phosphosulfate + diphosphate [RHEA:18133]
  adenosine 5'-phosphosulfate + ATP = 3'-phosphoadenylyl sulfate + ADP + H(+) [RHEA:24152]
Step 3 of 3: phosphoadenylyl-sulfate reductase (thioredoxin) (EC 1.8.4.8). Genes: cysH (ABB26_06365, A0A0R0C4F5)
  [thioredoxin]-disulfide + sulfite + adenosine 3',5'-bisphosphate + 2 H(+) = [thioredoxin]-dithiol + 3'-phosphoadenylyl sulfate [RHEA:11724]

Sub-pathway: hydrogen sulfide from sulfite (NADPH route)
Step 1 of 1: assimilatory sulfite reductase (NADPH) (EC 1.8.1.2). Genes: cysI (ABB26_06360, A0A0R0C4F6), ABB26_06355 (A0A0R0C5U1)
  hydrogen sulfide + 3 NADP(+) + 3 H2O = sulfite + 3 NADPH + 4 H(+) [RHEA:13801]
